Organism: Candida dubliniensis CD36. Proteins placed by automatic annotation (unreviewed entries).

Sub-pathway: dimethylallyl diphosphate from isopentenyl diphosphate
Step 1 of 1: isopentenyl-diphosphate Delta-isomerase (EC 5.3.3.2). Genes: Cd36_42170 (B9WFS8)
  isopentenyl diphosphate = dimethylallyl diphosphate [RHEA:23284]

Pathway: dimethylallyl diphosphate biosynthesis (isoprenoid biosynthesis) in Candida dubliniensis CD36.
